Pyridoxal 5'-phosphate salvage in Pelagibacterium luteolum

Class: Cofactor metabolism. Proteins placed by automatic annotation (unreviewed entries).

Sub-pathway: pyridoxal 5'-phosphate from pyridoxine 5'-phosphate
Step 1 of 1: pyridoxal 5'-phosphate synthase (EC 1.4.3.5). Genes: pdxH (SAMN04487974_102347, A0A1G7TUN0)
  pyridoxine 5'-phosphate + O2 = pyridoxal 5'-phosphate + H2O2 [RHEA:15149]
  pyridoxamine 5'-phosphate + O2 + H2O = pyridoxal 5'-phosphate + H2O2 + NH4(+) [RHEA:15817]
